Transferases: transferring phosphorus-containing groups (EC 2.7) in the metabolic network seed_Seed272562_1 of Clostridium acetobutylicum (strain ATCC 824 / DSM 792 / JCM 1419 / IAM 19013 / LMG 5710 / NBRC 13948 / NRRL B-527 / VKM B-1787 / 2291 / W)

- ATP:L-glutamate 5-phosphotransferase (rxn00179): ADP + L-glutamyl 5-phosphate <=> ATP + L-glutamate [cytoplasm]. Genes: peg.3376. EC 2.7.2.11
- ATP:(R)-glycerate 3-phosphotransferase (rxn01102): ADP + H(+) + (2R)-3-phosphoglycerate <=> (R)-glycerate + ATP [cytoplasm]. Genes: peg.2967. EC 2.7.1.31
- ATP:4-methyl-5-(2-hydroxyethyl)-thiazole 2-phosphotransferase (rxn03075): ADP + H(+) + 4-methyl-5-(2-phosphooxyethyl)-thiazole <=> ATP + 5-(2-hydroxyethyl)-4-methylthiazole [cytoplasm]. Genes: peg.3225. EC 2.7.1.50
- ATP:L-homoserine O-phosphotransferase (rxn01300): ADP + O-phospho-L-homoserine + H(+) <=> ATP + L-homoserine [cytoplasm]. Genes: peg.1396. EC 2.7.1.39
- ATP:NAD+ 2'-phosphotransferase (rxn00077): ADP + NADP(+) + H(+) <=> NAD(+) + ATP [cytoplasm]. Genes: peg.2223. EC 2.7.1.23
- NAD kinase (dTTP) (rxn10060): NAD(+) + dTTP <=> NADP(+) + dTDP + H(+) [cytoplasm]. Genes: peg.2223. EC 2.7.1.23
- ATP:4-amino-2-methyl-5-phosphomethylpyrimidine phosphotransferase (rxn03108): 4-amino-2-methyl-5-(diphosphooxymethyl)pyrimidine + ADP <=> 4-amino-2-methyl-5-(phosphooxymethyl)pyrimidine + ATP [cytoplasm]. Genes: peg.3224. EC 2.7.4.7
- ATP:pantothenate 4'-phosphotransferase (rxn12510): ADP + H(+) + (R)-4'-phosphopantothenate <=> ATP + (R)-pantothenate [cytoplasm]. Genes: peg.3325. EC 2.7.1.33
- ATP:pyruvate,water phosphotransferase (rxn00147): ATP + pyruvate + H2O => AMP + 2 H(+) + phosphoenolpyruvate + phosphate [cytoplasm]. Genes: peg.702. EC 2.7.9.2
- ATP:pyridoxal 5'-phosphotransferase (rxn01807): ADP + H(+) + pyridoxamine 5'-phosphate <=> ATP + pyridoxamine [cytoplasm]. Genes: peg.1778. EC 2.7.1.35
- ATP:pyridoxal 5'-phosphotransferase (rxn00124): ADP + pyridoxal 5'-phosphate + H(+) <=> ATP + pyridoxal [cytoplasm]. Genes: peg.1778. EC 2.7.1.35
- ATP:pyridoxine 5'-phosphotransferase (rxn01396): ADP + H(+) + pyridoxine 5'-phosphate <=> ATP + pyridoxine [cytoplasm]. Genes: peg.1778. EC 2.7.1.35
- ATP:pyruvate 2-O-phosphotransferase (rxn00148): ADP + H(+) + phosphoenolpyruvate <=> ATP + pyruvate [cytoplasm]. Genes: peg.1201 or peg.687. EC 2.7.1.40
- ATP:shikimate 3-phosphotransferase (rxn01739): ADP + 3-phosphoshikimate + H(+) <=> ATP + shikimate [cytoplasm]. Genes: peg.1063. EC 2.7.1.71
- ATP:thymidine 5'-phosphotransferase (rxn01143): ADP + H(+) + dTMP <=> ATP + thymidine [cytoplasm]. Genes: peg.3019. EC 2.7.1.21
- ATP:thiamine diphosphotransferase (rxn00440): AMP + H(+) + thiamine diphosphate <=> ATP + thiamine [cytoplasm]. Genes: peg.1886. EC 2.7.6.2
- ATP:dUMP phosphotransferase (rxn01517): ADP + dUDP <=> ATP + dUMP [cytoplasm]. Genes: peg.1943. EC 2.7.4.9
- ATP:D-fructose 6-phosphotransferase (rxn00547): beta-D-fructose 6-phosphate + ADP + H(+) <=> D-fructose + ATP [cytoplasm]. Genes: peg.593 or peg.1679. EC 2.7.1.1, 2.7.1.4
- ATP:beta-D-glucose 6-phosphotransferase (rxn01169): beta-D-glucose 6-phosphate + ADP + H(+) <=> beta-D-glucose + ATP [cytoplasm]. Genes: peg.2749. EC 2.7.1.2
- diacylglycerol kinase (n-C14:0) (rxn08295): ADP + 1,2-ditetradecanoyl-sn-glycerol 3-phosphate <=> ATP + 1,2 ditetradecanoylglycerol [cytoplasm]. Genes: peg.1454. EC 2.7.1.107
- diacylglycerol kinase (n-C16:0) (rxn08297): ADP + 1,2-dihexadecanoyl-sn-glycerol 3-phosphate <=> ATP + 1,2-dihexadecanoyl-sn-glycerol [cytoplasm]. Genes: peg.1454. EC 2.7.1.107
- diacylglycerol kinase (n-C18:0) (rxn08299): ADP + 1,2-dioctadecanoyl-sn-glycerol 3-phosphate <=> ATP + 1,2-dioctadecanoylglycerol [cytoplasm]. Genes: peg.1454. EC 2.7.1.107
- Phosphatidylglycerol synthase (n-C14:0) (rxn09109): CMP + Phosphatidylglycerophosphate (ditetradecanoyl, n-C14:0) <=> sn-glycerol 3-phosphate + CDP-1,2-ditetradecanoylglycerol [cytoplasm]. Genes: peg.1968 or peg.3708. EC 2.7.8.5
- Phosphatidylglycerol synthase (n-C14:1) (rxn09110): CMP + Phosphatidylglycerophosphate (ditetradec-7-enoyl, n-C14:1) <=> sn-glycerol 3-phosphate + CDP-1,2-ditetradec-7-enoylglycerol [cytoplasm]. Genes: peg.1968 or peg.3708. EC 2.7.8.5
- Phosphatidylglycerol synthase (n-C18:1) (rxn09114): CMP + Phosphatidylglycerophosphate (dioctadec-11-enoyl, n-C18:1) <=> sn-glycerol 3-phosphate + CDP-1,2-dioctadec-11-enoylglycerol [cytoplasm]. Genes: peg.1968 or peg.3708. EC 2.7.8.5
- Phosphatidylserine syntase (n-C12:0) (rxn09205): CDP-1,2-didodecanoylglycerol + L-serine => CMP + phosphatidylserine didodecanoyl [cytoplasm]. Genes: peg.842 or peg.963. EC 2.7.8.8
- Phosphatidylserine syntase (n-C14:0) (rxn09206): CDP-1,2-ditetradecanoylglycerol + L-serine => CMP + phosphatidylserine ditetradecanoyl [cytoplasm]. Genes: peg.842 or peg.963. EC 2.7.8.8
- Phosphatidylserine syntase (n-C14:1) (rxn09207): CDP-1,2-ditetradec-7-enoylglycerol + L-serine => CMP + phosphatidylserine ditetradec-7-enoyl [cytoplasm]. Genes: peg.842 or peg.963. EC 2.7.8.8
- Phosphatidylserine syntase (n-C16:1) (rxn09209): CDP-1,2-dihexadec-9-enoylglycerol + L-serine => CMP + phosphatidylserine dihexadec-9-enoyl [cytoplasm]. Genes: peg.842 or peg.963. EC 2.7.8.8
- Phosphatidylserine syntase (n-C18:1) (rxn09211): CDP-1,2-dioctadec-11-enoylglycerol + L-serine => CMP + phosphatidylserine dioctadec-11-enoyl [cytoplasm]. Genes: peg.842 or peg.963. EC 2.7.8.8
- CDP-glycerol:poly(glycerophosphate) glycerophosphotransferase (rxn10192): 45 CMP + Prenol-45n teichoic acid <=> N-acetyl-beta-D-mannosaminyl-(1->4)-N-acetyl-alpha-D-glucosaminyl di-trans,octa-cis-undecaprenyl diphosphate + 45 CDP-glycerol [cytoplasm]. EC 2.7.8.12
- isoheptadecanoyl-phosphatidate cytidylyltransferase (rxn10220): CTP + 1,2-diisoheptadecanoyl-sn-glycerol 3-phosphate <=> diphosphate + CDP-1,2-diisoheptadecanoylglycerol [cytoplasm]. Genes: peg.1946. EC 2.7.7.41
- anteisoheptadecanoyl-phosphatidate cytidylyltransferase (rxn10221): CTP + 1,2-dianteisoheptadecanoyl-sn-glycerol 3-phosphate <=> diphosphate + CDP-1,2-dianteisoheptadecanoylglycerol [cytoplasm]. Genes: peg.1946. EC 2.7.7.41
- isotetradecanoyl-phosphatidate cytidylyltransferase (rxn10222): CTP + 1,2-diisotetradecanoyl-sn-glycerol 3-phosphate <=> diphosphate + CDP-1,2-diisotetradecanoylglycerol [cytoplasm]. Genes: peg.1946. EC 2.7.7.41
- isopentadecanoyl-phosphatidate cytidylyltransferase (rxn10223): CTP + 1,2-diisopentadecanoyl-sn-glycerol 3-phosphate <=> diphosphate + CDP-1,2-diisopentadecanoylglycerol [cytoplasm]. Genes: peg.1946. EC 2.7.7.41
- anteisopentadecanoyl-phosphatidate cytidylyltransferase (rxn10224): CTP + 1,2-dianteisopentadecanoyl-sn-glycerol 3-phosphate <=> diphosphate + CDP-1,2-dianteisopentadecanoylglycerol [cytoplasm]. Genes: peg.1946. EC 2.7.7.41
- isohexadecanoyl-phosphatidate cytidylyltransferase (rxn10225): CTP + 1,2-diisohexadecanoyl-sn-glycerol 3-phosphate <=> diphosphate + CDP-1,2-diisohexadecanoylglycerol [cytoplasm]. Genes: peg.1946. EC 2.7.7.41
- isoheptadecanoyl-CDPdiacylglycerol-serine O-phosphatidyltransferase (rxn10226): L-serine + CDP-1,2-diisoheptadecanoylglycerol => CMP + Diisoheptadecanoylphosphatidylserine [cytoplasm]. Genes: peg.842 or peg.963. EC 2.7.8.8
- anteisoheptadecanoyl-CDPdiacylglycerol-serine O-phosphatidyltransferase (rxn10227): L-serine + CDP-1,2-dianteisoheptadecanoylglycerol => CMP + Dianteisoheptadecanoylphosphatidylserine [cytoplasm]. Genes: peg.842 or peg.963. EC 2.7.8.8
- isotetradecanoyl-CDPdiacylglycerol-serine O-phosphatidyltransferase (rxn10228): L-serine + CDP-1,2-diisotetradecanoylglycerol => CMP + Diisotetradecanoylphosphatidylserine [cytoplasm]. Genes: peg.842 or peg.963. EC 2.7.8.8
- isopentadecanoyl-CDPdiacylglycerol-serine O-phosphatidyltransferase (rxn10229): L-serine + CDP-1,2-diisopentadecanoylglycerol => CMP + Diisopentadecanoylphosphatidylserine [cytoplasm]. Genes: peg.842 or peg.963. EC 2.7.8.8
- anteisopentadecanoyl-CDPdiacylglycerol-serine O-phosphatidyltransferase (rxn10230): L-serine + CDP-1,2-dianteisopentadecanoylglycerol => CMP + Dianteisopentadecanoylphosphatidylserine [cytoplasm]. Genes: peg.842 or peg.963. EC 2.7.8.8
- isohexadecanoyl-CDPdiacylglycerol-serine O-phosphatidyltransferase (rxn10231): L-serine + CDP-1,2-diisohexadecanoylglycerol => CMP + Diisohexadecanoylphosphatidylserine [cytoplasm]. Genes: peg.842 or peg.963. EC 2.7.8.8
- isoheptadecanoyl-Diacylglycerol kinase (rxn10253): ADP + 1,2-diisoheptadecanoyl-sn-glycerol 3-phosphate <=> ATP + 1,2-Diisoheptadecanoyl-sn-glycerol [cytoplasm]. Genes: peg.1454. EC 2.7.1.107
- anteisoheptadecanoyl-Diacylglycerol kinase (rxn10254): ADP + 1,2-dianteisoheptadecanoyl-sn-glycerol 3-phosphate <=> ATP + 1,2-Dianteisoheptadecanoyl-sn-glycerol [cytoplasm]. Genes: peg.1454. EC 2.7.1.107
- isotetradecanoyl-Diacylglycerol kinase (rxn10255): ADP + 1,2-diisotetradecanoyl-sn-glycerol 3-phosphate <=> ATP + 1,2-Diisotetradecanoyl-sn-glycerol [cytoplasm]. Genes: peg.1454. EC 2.7.1.107
- isopentadecanoyl-Diacylglycerol kinase (rxn10256): ADP + 1,2-diisopentadecanoyl-sn-glycerol 3-phosphate <=> ATP + 1,2-Diisopentadecanoyl-sn-glycerol [cytoplasm]. Genes: peg.1454. EC 2.7.1.107
- anteisopentadecanoyl-Diacylglycerol kinase (rxn10257): ADP + 1,2-dianteisopentadecanoyl-sn-glycerol 3-phosphate <=> ATP + 1,2-Dianteisopentadecanoyl-sn-glycerol [cytoplasm]. Genes: peg.1454. EC 2.7.1.107
- isohexadecanoyl-Diacylglycerol kinase (rxn10258): ADP + 1,2-diisohexadecanoyl-sn-glycerol 3-phosphate <=> ATP + 1,2-Diisohexadecanoyl-sn-glycerol [cytoplasm]. Genes: peg.1454. EC 2.7.1.107
- isoheptadecanoyl-CDPdiacylglycerol:sn-glycerol-3-phosphate 3-phosphatidyltransferase (rxn10259): CMP + Diisoheptadecanoylphosphatidylglycerophosphate <=> sn-glycerol 3-phosphate + CDP-1,2-diisoheptadecanoylglycerol [cytoplasm]. Genes: peg.1968 or peg.3708. EC 2.7.8.5
- anteisoheptadecanoyl-CDPdiacylglycerol:sn-glycerol-3-phosphate 3-phosphatidyltransferase (rxn10260): CMP + Dianteisoheptadecanoylphosphatidylglycerophosphate <=> sn-glycerol 3-phosphate + CDP-1,2-dianteisoheptadecanoylglycerol [cytoplasm]. Genes: peg.1968 or peg.3708. EC 2.7.8.5
- isotetradecanoyl-CDPdiacylglycerol:sn-glycerol-3-phosphate 3-phosphatidyltransferase (rxn10261): CMP + Diisotetradecanoylphosphatidylglycerophosphate <=> sn-glycerol 3-phosphate + CDP-1,2-diisotetradecanoylglycerol [cytoplasm]. Genes: peg.1968 or peg.3708. EC 2.7.8.5
- isopentadecanoyl-CDPdiacylglycerol:sn-glycerol-3-phosphate 3-phosphatidyltransferase (rxn10262): CMP + Diisopentadecanoylphosphatidylglycerophosphate <=> sn-glycerol 3-phosphate + CDP-1,2-diisopentadecanoylglycerol [cytoplasm]. Genes: peg.1968 or peg.3708. EC 2.7.8.5
- anteisopentadecanoyl-CDPdiacylglycerol:sn-glycerol-3-phosphate 3-phosphatidyltransferase (rxn10263): CMP + Dianteisopentadecanoylphosphatidylglycerophosphate <=> sn-glycerol 3-phosphate + CDP-1,2-dianteisopentadecanoylglycerol [cytoplasm]. Genes: peg.1968 or peg.3708. EC 2.7.8.5
- isohexadecanoyl-CDPdiacylglycerol:sn-glycerol-3-phosphate 3-phosphatidyltransferase (rxn10264): CMP + Diisohexadecanoylphosphatidylglycerophosphate <=> sn-glycerol 3-phosphate + CDP-1,2-diisohexadecanoylglycerol [cytoplasm]. Genes: peg.1968 or peg.3708. EC 2.7.8.5
- stearoyl-lipoteichoic acid synthesis (n=24), linked, unsubstituted (rxn10291): 24 CMP + Stearoyllipoteichoic acid (n=24), linked, unsubstituted <=> Diglucosyl-1,2 distearoylglycerol + 24 CDP-glycerol [cytoplasm]. EC 2.7.8.12
- isoheptadecanoyl-lipoteichoic acid synthesis (n=24), linked, unsubstituted (rxn10292): 24 CMP + Isoheptadecanoyllipoteichoic acid (n=24), linked, unsubstituted <=> Diglucosyl-1,2 diisoheptadecanoylglycerol + 24 CDP-glycerol [cytoplasm]. EC 2.7.8.12
- anteisoheptadecanoyl-lipoteichoic acid synthesis (n=24), linked, unsubstituted (rxn10293): 24 CMP + Anteisoheptadecanoyllipoteichoic acid (n=24), linked, unsubstituted <=> Diglucosyl-1,2 dianteisoheptadecanoylglycerol + 24 CDP-glycerol [cytoplasm]. EC 2.7.8.12
- palmitoyl-lipoteichoic acid synthesis (n=24), linked, N-acetylglucosamine substituted (rxn10307): 24 UDP + Palmitoyllipoteichoic acid (n=24), linked, N-acetyl-D-glucosamine <=> 24 UDP-N-acetyl-alpha-D-glucosamine + Palmitoyllipoteichoic acid (n=24), linked, unsubstituted [cytoplasm]. Genes: peg.3007. EC 2.7.8.-
- myristoyl-lipoteichoic acid synthesis (n=24), linked, N-acetylglucosamine substituted (rxn10308): 24 UDP + Myristoyllipoteichoic acid (n=24), linked, N-acetyl-D-glucosamine <=> 24 UDP-N-acetyl-alpha-D-glucosamine + Myristoyllipoteichoic acid (n=24), linked, unsubstituted [cytoplasm]. Genes: peg.3007. EC 2.7.8.-
- stearoyl-lipoteichoic acid synthesis (n=24), linked, N-acetylglucosamine substituted (rxn10309): 24 UDP + Stearoyllipoteichoic acid (n=24), linked, N-acetyl-D-glucosamine <=> 24 UDP-N-acetyl-alpha-D-glucosamine + Stearoyllipoteichoic acid (n=24), linked, unsubstituted [cytoplasm]. Genes: peg.3007. EC 2.7.8.-
- isoheptadecanoyl-lipoteichoic acid synthesis (n=24), linked, N-acetylglucosamine substituted (rxn10310): 24 UDP + Isoheptadecanoyllipoteichoic acid (n=24), linked, N-acetyl-D-glucosamine <=> 24 UDP-N-acetyl-alpha-D-glucosamine + Isoheptadecanoyllipoteichoic acid (n=24), linked, unsubstituted [cytoplasm]. Genes: peg.3007. EC 2.7.8.-
- anteisoheptadecanoyl-lipoteichoic acid synthesis (n=24), linked, N-acetylglucosamine substituted (rxn10311): 24 UDP + Anteisoheptadecanoyllipoteichoic acid (n=24), linked, N-acetyl-D-glucosamine <=> 24 UDP-N-acetyl-alpha-D-glucosamine + Anteisoheptadecanoyllipoteichoic acid (n=24), linked, unsubstituted [cytoplasm]. Genes: peg.3007. EC 2.7.8.-
- isotetradecanoyl-lipoteichoic acid synthesis (n=24), linked, N-acetylglucosamine substituted (rxn10312): 24 UDP + Isotetradecanoyllipoteichoic acid (n=24), linked, N-acetyl-D-glucosamine <=> 24 UDP-N-acetyl-alpha-D-glucosamine + Isotetradecanoyllipoteichoic acid (n=24), linked, unsubstituted [cytoplasm]. Genes: peg.3007. EC 2.7.8.-
- isopentadecanoyl-lipoteichoic acid synthesis (n=24), linked, N-acetylglucosamine substituted (rxn10313): 24 UDP + Isopentadecanoyllipoteichoic acid (n=24), linked, N-acetyl-D-glucosamine <=> 24 UDP-N-acetyl-alpha-D-glucosamine + Isopentadecanoyllipoteichoic acid (n=24), linked, unsubstituted [cytoplasm]. Genes: peg.3007. EC 2.7.8.-
- anteisopentadecanoyl-lipoteichoic acid synthesis (n=24), linked, N-acetylglucosamine substituted (rxn10314): 24 UDP + Anteisopentadecanoyllipoteichoic acid (n=24), linked, N-acetyl-D-glucosamine <=> 24 UDP-N-acetyl-alpha-D-glucosamine + Anteisopentadecanoyllipoteichoic acid (n=24), linked, unsubstituted [cytoplasm]. Genes: peg.3007. EC 2.7.8.-
- isohexadecanoyl-lipoteichoic acid synthesis (n=24), linked, N-acetylglucosamine substituted (rxn10315): 24 UDP + Isohexadecanoyllipoteichoic acid (n=24), linked, N-acetyl-D-glucosamine <=> 24 UDP-N-acetyl-alpha-D-glucosamine + Isohexadecanoyllipoteichoic acid (n=24), linked, unsubstituted [cytoplasm]. Genes: peg.3007. EC 2.7.8.-
- ATP:2-amino-4-hydroxy-6-hydroxymethyl-7,8-dihydropteridine 6'-pyrophosphotransferase (rxn02503): AMP + H(+) + (7,8-dihydropterin-6-yl)methyl diphosphate <=> ATP + 6-hydroxymethyl-7,8-dihydropterin [cytoplasm]. Genes: peg.3058. EC 2.7.6.3
- GTP:alpha-D-mannose-1-phosphate guanylyltransferase (rxn00641): GTP + alpha-D-mannose 1-phosphate + H(+) <=> GDP-alpha-D-mannose + diphosphate [cytoplasm]. Genes: peg.3111. EC 2.7.7.13
- UDP-N-acetylmuramoyl-L-alanyl-gamma-D-glutamyl-meso-2,6-diaminopimeloyl-D-alanyl-D-alanine:undecaprenyl-phosphate phospho-N-acetylmuramoyl-pentapeptide-transferase (rxn03904): UMP + di-trans,octa-cis-undecaprenyl diphospho-N-acetyl-alpha-D-muramoyl-L-alanyl-D-glutamyl-meso-2,6-diaminopimeloyl-D-alanyl-D-alanine <=> all-trans-undecaprenyl phosphate + UDP-N-acetylmuramoyl-L-alanyl-D-glutamyl-6-carboxy-L-lysyl-D-alanyl- D-alanine [cytoplasm]. Genes: peg.2274. EC 2.7.8.13
- ATP:Sedoheptulose 7-phosphate 1-phosphotransferase (rxn01343): ADP + H(+) + D-sedoheptulose 1,7-bisphosphate <=> ATP + D-sedoheptulose 7-phosphate [cytoplasm]. Genes: peg.686. EC 2.7.1.11
- Phosphatidylglycerol synthase (n-C16:0) (rxn09111): CMP + Phosphatidylglycerophosphate dihexadecanoyl <=> sn-glycerol 3-phosphate + CDP-1,2-dihexadecanoylglycerol [cytoplasm]. Genes: peg.1968 or peg.3708. EC 2.7.8.5
- Phosphatidylglycerol synthase (n-C16:1) (rxn09112): CMP + Phosphatidylglycerophosphate dihexadec-9-enoyl <=> sn-glycerol 3-phosphate + CDP-1,2-dihexadec-9-enoylglycerol [cytoplasm]. Genes: peg.1968 or peg.3708. EC 2.7.8.5
- Phosphatidylglycerol synthase (n-C18:0) (rxn09113): CMP + Phosphatidylglycerophosphate dioctadecanoyl <=> 1,2-dioctadecanoyl-sn-glycero-3-cytidine 5'-diphosphate + sn-glycerol 3-phosphate [cytoplasm]. Genes: peg.1968 or peg.3708. EC 2.7.8.5
- Phosphatidylserine syntase (n-C16:0) (rxn09208): CDP-1,2-dihexadecanoylglycerol + L-serine => CMP + phosphatidylserine dihexadecanoyl [cytoplasm]. Genes: peg.842 or peg.963. EC 2.7.8.8
- Phosphatidylserine syntase (n-C18:0) (rxn09210): 1,2-dioctadecanoyl-sn-glycero-3-cytidine 5'-diphosphate + L-serine => CMP + phosphatidylserine dioctadecanoyl [cytoplasm]. Genes: peg.842 or peg.963. EC 2.7.8.8
- UTP:N-acetyl-alpha-D-glucosamine-1-phosphate uridylyltransferase (rxn00293): UTP + N-acetyl-D-mannosamine 1-phosphate + H(+) <=> diphosphate + UDP-N-acetyl-alpha-D-glucosamine [cytoplasm]. Genes: peg.3347. EC 2.7.7.23
- UDPMurAc(oyl-L-Ala-D-gamma-Glu-L-Lys-D-Ala-D-Ala):undecaprenyl-phosphate phospho-N-acetylmuramoyl-pentapeptide-transferase (rxn03903): UMP + Mur2Ac(oyl-L-Ala-gamma-D-Glu-L-Lys-D-Ala-D-Ala)-di-trans,octa-cis-undecaprenyl diphosphate <=> all-trans-undecaprenyl phosphate + UDP-N-acetyl-alpha-D-muramoyl-L-alanyl-gamma-D-glutamyl-L-lysyl-D-alanyl-D-alanine [cytoplasm]. Genes: peg.2274. EC 2.7.8.13
- UDP-N-acetyl-D-glucosamine:undecaprenyl-phosphate N-acetyl-D-glucosamine phosphotransferase (rxn08040): N-acetyl-alpha-D-glucosaminyl-di-trans,octa-cis-undecaprenyl diphosphate + UMP <=> UDP-N-acetyl-alpha-D-glucosamine + all-trans-undecaprenyl phosphate [cytoplasm]. Genes: peg.3007. EC 2.7.8.33
- CoA:apo-[acyl-carrier-protein] pantetheinephosphotransferase (rxn06023): adenosine 3',5'-bisphosphate + ACP <=> CoA + Apoprotein [acyl carrier protein] [cytoplasm]. Genes: peg.658. EC 2.7.8.7
- ATP:4-(Cytidine 5'-diphospho)-2-C-methyl-D-erythritol 2-phosphotransferase (rxn03908): ADP + 4-CDP-2-C-methyl-D-erythritol 2-phosphate + H(+) <=> ATP + 4-CDP-2-C-methyl-D-erythritol [cytoplasm]. Genes: peg.3033. EC 2.7.1.148
- CTP: 2-C-Methyl-D-erythritol 4-phosphate cytidylyltransferase (rxn03907): CTP + H(+) + 2-C-methyl-D-erythritol 4-phosphate <=> diphosphate + 4-CDP-2-C-methyl-D-erythritol [cytoplasm]. Genes: peg.3310. EC 2.7.7.60
- CDP-diacylglycerol synthetase (n-C14:0) (rxn08307): CTP + 1,2-ditetradecanoyl-sn-glycerol 3-phosphate <=> diphosphate + CDP-1,2-ditetradecanoylglycerol [cytoplasm]. Genes: peg.1946. EC 2.7.7.41
- CDP-diacylglycerol synthetase (n-C14:1) (rxn08308): CTP + 1,2-ditetradec-7-enoyl-sn-glycerol 3-phosphate <=> diphosphate + CDP-1,2-ditetradec-7-enoylglycerol [cytoplasm]. Genes: peg.1946. EC 2.7.7.41
- CDP-diacylglycerol synthetase (n-C16:0) (rxn08309): CTP + 1,2-dihexadecanoyl-sn-glycerol 3-phosphate <=> diphosphate + CDP-1,2-dihexadecanoylglycerol [cytoplasm]. Genes: peg.1946. EC 2.7.7.41
- CDP-diacylglycerol synthetase (n-C16:1) (rxn08310): CTP + 1,2-dihexadec-9-enoyl-sn-glycerol 3-phosphate <=> diphosphate + CDP-1,2-dihexadec-9-enoylglycerol [cytoplasm]. Genes: peg.1946. EC 2.7.7.41
- CDP-diacylglycerol synthetase (n-C18:0) (rxn08311): CTP + 1,2-dioctadecanoyl-sn-glycerol 3-phosphate <=> diphosphate + 1,2-dioctadecanoyl-sn-glycero-3-cytidine 5'-diphosphate [cytoplasm]. Genes: peg.1946. EC 2.7.7.41
- CDP-diacylglycerol synthetase (n-C18:1) (rxn08312): CTP + 1,2-dioctadec-11-enoyl-sn-glycerol 3-phosphate <=> diphosphate + CDP-1,2-dioctadec-11-enoylglycerol [cytoplasm]. Genes: peg.1946. EC 2.7.7.41
- ATP:dGMP phosphotransferase (rxn01509): ADP + dGDP <=> ATP + dGMP [cytoplasm]. Genes: peg.1873. EC 2.7.4.8
- ATP:GMP phosphotransferase (rxn00239): GMP + ATP <=> GDP + ADP [cytoplasm]. Genes: peg.1873. EC 2.7.4.8
- Guanylate kinase (rxn09562): GMP + dATP <=> GDP + dADP [cytoplasm]. Genes: peg.1873. EC 2.7.4.8
- ATP:GTP 3'-diphosphotransferase (rxn00303): GTP + ATP <=> AMP + guanosine 3'-diphosphate 5'-triphosphate [cytoplasm]. Genes: peg.2420. EC 2.7.6.5
- ATP:4-amino-5-hydroxymethyl-2-methylpyrimidine 5-phosphotransferase (rxn02484): 4-amino-2-methyl-5-(phosphooxymethyl)pyrimidine + ADP + H(+) <=> 4-amino-5-hydroxymethyl-2-methylpyrimidine + ATP [cytoplasm]. Genes: peg.3224. EC 2.7.1.49
- ATP:nicotinamide-nucleotide adenylyltransferase (rxn02155): deamido-NAD(+) + diphosphate <=> nicotinate beta-D-ribonucleotide + ATP + H(+) [cytoplasm]. Genes: peg.1935 or peg.1422. EC 2.7.7.18
- Phosphatidylglycerol synthase (n-C12:0) (rxn09108): CMP + Phosphatidylglycerophosphate (didodecanoyl, n-C12:0) <=> sn-glycerol 3-phosphate + CDP-1,2-didodecanoylglycerol [cytoplasm]. Genes: peg.1968 or peg.3708. EC 2.7.8.5
- ATP:sulfate adenylyltransferase (rxn00379): adenosine 5'-phosphosulfate + diphosphate <=> ATP + H(+) + sulfate [cytoplasm]. Genes: peg.283 and peg.284. EC 2.7.7.4
- ATP:UMP phosphotransferase (rxn00119): UDP + ADP <=> UMP + ATP [cytoplasm]. Genes: peg.1943. EC 2.7.4.22
- ATP:uridine 5'-phosphotransferase (rxn00709): uridine + ATP <=> ADP + UMP + H(+) [cytoplasm]. Genes: peg.838. EC 2.7.1.48
- GTP:uridine 5'-phosphotransferase (rxn00713): uridine + GTP <=> GDP + UMP + H(+) [cytoplasm]. Genes: peg.838. EC 2.7.1.48
- UTP:cytidine 5'-phosphotransferase (rxn00368): UTP + cytidine <=> UDP + CMP + H(+) [cytoplasm]. Genes: peg.838. EC 2.7.1.48
- ITP:cytidine 5'-phosphotransferase (rxn00707): CMP + IDP + H(+) <=> ITP + cytidine [cytoplasm]. Genes: peg.2001. EC 2.7.1.48
- ATP:D-ribose-5-phosphate diphosphotransferase (rxn00770): alpha-D-ribofuranose 5-phosphate + ATP <=> 5-phospho-alpha-D-ribose 1-diphosphate + AMP + 3 H(+) [cytoplasm]. Genes: peg.984 or peg.3346. EC 2.7.6.1
- Sulfate adenyltransferase (rxn09240): adenosine 5'-phosphosulfate + GDP + diphosphate + phosphate <=> GTP + ATP + sulfate + H2O [cytoplasm]. Genes: peg.283 and peg.284. EC 2.7.7.4
- ITP:uridine 5'-phosphotransferase (rxn00715): uridine + ITP <=> IDP + UMP + H(+) [cytoplasm]. Genes: peg.838. EC 2.7.1.48
- ATP:N-acyl-D-mannosamine 6-phosphotransferase (rxn01951): N-acetyl-D-mannosamine + ATP + H(+) <=> N-acetyl-D-mannosamine 6-phosphate + ADP [cytoplasm]. Genes: peg.1249. EC 2.7.1.60
- ATP:adenylylsulfate 3'-phosphotransferase (rxn00361): adenosine 5'-phosphosulfate + ATP <=> 3'-phosphoadenylyl sulfate + ADP + H(+) [cytoplasm]. Genes: peg.277. EC 2.7.1.25
- ATP:pantetheine-4'-phosphate adenylyltransferase (rxn02175): 3'-dephospho-CoA + diphosphate <=> ATP + H(+) + (R)-4'-phosphopantetheine [cytoplasm]. Genes: peg.1893. EC 2.7.7.3
- ATP:CMP phosphotransferase (rxn00364): CDP + ADP <=> CMP + ATP [cytoplasm]. Genes: peg.2001. EC 2.7.4.25
- CDP-diacylglycerol synthetase (n-C12:0) (rxn08306): CTP + 1,2-didodecanoyl-sn-glycerol 3-phosphate <=> diphosphate + CDP-1,2-didodecanoylglycerol [cytoplasm]. Genes: peg.1946. EC 2.7.7.41
- ATP:dephospho-CoA 3'-phosphotransferase (rxn00100): 3'-dephospho-CoA + ATP => ADP + CoA + H(+) [cytoplasm]. Genes: peg.1262. EC 2.7.1.24
- ATP:3-phospho-D-glycerate 1-phosphotransferase (rxn01100): (2R)-3-phospho-glyceroyl phosphate + ADP <=> ATP + (2R)-3-phosphoglycerate [cytoplasm]. Genes: peg.876. EC 2.7.2.3
- ATP:D-galactose 1-phosphotransferase (rxn00808): D-galactose + ATP <=> ADP + alpha-D-galactose 1-phosphate + H(+) [cytoplasm]. Genes: peg.3090. EC 2.7.1.6
- ATP:glycerol 3-phosphotransferase (rxn00615): ADP + sn-glycerol 3-phosphate + H(+) <=> ATP + glycerol [cytoplasm]. Genes: peg.1479. EC 2.7.1.30
- dTTP:alpha-D-glucose-1-phosphate thymidylyltransferase (rxn01675): diphosphate + dTDP-alpha-D-glucose <=> alpha-D-glucose 1-phosphate + H(+) + dTTP [cytoplasm]. Genes: peg.2478. EC 2.7.7.24
- ATP:2-dehydro-3-deoxy-D-gluconate 6-phosphotransferase (rxn01123): ADP + 2-dehydro-3-deoxy-6-phospho-D-gluconate + H(+) <=> 2-dehydro-3-deoxy-D-gluconate + ATP [cytoplasm]. Genes: peg.2820 or peg.564. EC 2.7.1.45
- UTP:alpha-D-galactose-1-phosphate uridylyltransferase (rxn00355): UTP + alpha-D-galactose 1-phosphate + H(+) <=> UDP-alpha-D-galactose + diphosphate [cytoplasm]. Genes: peg.2977 or peg.3092. EC 2.7.7.10, 2.7.7.64, 2.7.7.9
- ATP:alpha-D-glucose-1-phosphate adenylyltransferase (rxn00695): diphosphate + ADP-alpha-D-glucose <=> alpha-D-glucose 1-phosphate + ATP + H(+) [cytoplasm]. Genes: peg.2383 and peg.2384. EC 2.7.7.27
- ATP:D-tagatose-6-phosphate 1-phosphotransferase (rxn02314): D-tagatofuranose 6-phosphate + ATP <=> ADP + D-tagatofuranose 1,6-bisphosphate + H(+) [cytoplasm]. Genes: peg.402 or peg.686 or peg.3082. EC 2.7.1.144
- ATP:D-fructose-6-phosphate 1-phosphotransferase (rxn00545): beta-D-fructose 6-phosphate + ATP <=> ADP + beta-D-fructose 1,6-bisphosphate + H(+) [cytoplasm]. Genes: peg.686. EC 2.7.1.11
- ATP:D-ribulose 5-phosphotransferase (rxn01114): ADP + D-ribulose 5-phosphate + H(+) <=> ATP + alpha-D-ribulose [cytoplasm]. Genes: peg.1501. EC 2.7.1.16, 2.7.1.47
- ATP:L-ribulose 5-phosphotransferase (rxn01763): ADP + H(+) + L-ribulose 5-phosphate <=> ATP + beta-L-ribulofuranose [cytoplasm]. Genes: peg.1501. EC 2.7.1.16
- ATP:D-xylulose 5-phosphotransferase (rxn01199): ADP + D-xylulose 5-phosphate + H(+) <=> ATP + alpha-D-xylulofuranose [cytoplasm]. Genes: peg.2748. EC 2.7.1.17
- ATP:D-fructose-1-phosphate 6-phosphotransferase (rxn01492): ADP + beta-D-fructose 1,6-bisphosphate + H(+) <=> beta-D-fructose 1-phosphate + ATP [cytoplasm]. Genes: peg.402 or peg.3082. EC 2.7.1.56
- UTP:alpha-D-glucose-1-phosphate uridylyltransferase (rxn00213): UTP + alpha-D-glucose 1-phosphate + H(+) <=> diphosphate + UDP-alpha-D-glucose [cytoplasm]. Genes: peg.2396 or peg.2480. EC 2.7.7.9
- R05223 (rxn03538): GMP + adenosylcob(III)alamin + H(+) <=> adenosylcob(III)inamide-GDP + alpha-ribazole [cytoplasm]. Genes: peg.1541. EC 2.7.8.26
- CTP:sn-glycerol-3-phosphate cytidylyltransferase (rxn00621): CTP + sn-glycerol 3-phosphate + H(+) <=> diphosphate + CDP-glycerol [cytoplasm]. EC 2.7.7.39
- R06558 (rxn04413): GDP + adenosylcob(III)inamide phosphate + H(+) <=> GTP + adenosylcob(III)inamide [cytoplasm]. Genes: peg.1540. EC 2.7.1.156
- R05222 (rxn03537): GTP + adenosylcob(III)inamide phosphate + H(+) <=> diphosphate + adenosylcob(III)inamide-GDP [cytoplasm]. Genes: peg.1540. EC 2.7.7.62
- R05221 (rxn03536): ADP + adenosylcob(III)inamide phosphate + H(+) <=> adenosylcob(III)inamide + ATP [cytoplasm]. Genes: peg.1540. EC 2.7.1.156
- ATP:cytidine 5'-phosphotransferase (rxn00365): CMP + ADP + H(+) <=> cytidine + ATP [cytoplasm]. Genes: peg.838. EC 2.7.1.48
- GTP:cytidine 5'-phosphotransferase (rxn00369): GDP + CMP + H(+) <=> GTP + cytidine [cytoplasm]. Genes: peg.838. EC 2.7.1.48
- ATP:D-glucose 6-phosphotransferase (rxn00216): ADP + D-glucose 6-phosphate + H(+) <=> D-glucose + ATP [cytoplasm]. Genes: peg.2749. EC 2.7.1.2, 2.7.1.1
- ATP:riboflavin 5'-phosphotransferase (rxn00392): ADP + FMN <=> ATP + 2 H(+) + riboflavin [cytoplasm]. Genes: peg.1960. EC 2.7.1.26
- ATP:FMN adenylyltransferase (rxn00122): FMN + ATP + H(+) => diphosphate + FAD [cytoplasm]. Genes: peg.1960. EC 2.7.7.2
- ATP:N-acetyl-L-glutamate 5-phosphotransferase (rxn01917): ADP + N-acetyl-L-glutamyl 5-phosphate <=> ATP + N-acetyl-L-glutamate [cytoplasm]. Genes: peg.2533. EC 2.7.2.8
- ATP:L-aspartate 4-phosphotransferase (rxn00337): ADP + 4-phospho-L-aspartate <=> L-aspartate + ATP [cytoplasm]. Genes: peg.1964 or peg.448. EC 2.7.2.4
- ATP:acetate phosphotransferase (rxn00225): ADP + acetyl phosphate <=> ATP + acetate [cytoplasm]. Genes: peg.1898. EC 2.7.2.1
- ATP:AMP phosphotransferase (rxn00097): 2 ADP <=> AMP + ATP [cytoplasm]. Genes: peg.3240. EC 2.7.4.3
- adenylate kinase (Inorganic triphosphate) (rxn10052): ADP + diphosphate <=> AMP + H(+) + triphosphate [cytoplasm]. Genes: peg.3240. EC 2.7.4.3
- ATP:nicotinamide-nucleotide adenylyltransferase (rxn00105): diphosphate + NAD(+) <=> ATP + H(+) + beta-nicotinamide D-ribonucleotide [cytoplasm]. Genes: peg.1935 or peg.1422. EC 2.7.7.1, 2.7.7.18
- ATP:propanoate phosphotransferase (rxn00985): propanoate + ATP <=> ADP + propanoyl phosphate [cytoplasm]. Genes: peg.1898. EC 2.7.2.15, 2.7.2.1
- ATP:dAMP phosphotransferase (rxn01127): ADP + dADP <=> ATP + dAMP [cytoplasm]. Genes: peg.3240. EC 2.7.4.3, 2.7.4.4
- ATP:butanoate 1-phosphotransferase (rxn01236): ADP + butanoyl phosphate <=> ATP + butanoate [cytoplasm]. Genes: peg.1815 or peg.3204. EC 2.7.2.7
- ATP:dCMP phosphotransferase (rxn01219): ADP + dCDP <=> ATP + dCMP [cytoplasm]. Genes: peg.2001. EC 2.7.4.25
- diacylglycerol kinase (n-C12:0) (rxn08294): ADP + 1,2-didodecanoyl-sn-glycerol 3-phosphate <=> ATP + 1,2-Diacyl-sn-glycerol (didodecanoyl, n-C12:0) [cytoplasm]. Genes: peg.1454. EC 2.7.1.107
- diacylglycerol kinase (n-C14:1) (rxn08296): ADP + 1,2-ditetradec-7-enoyl-sn-glycerol 3-phosphate <=> ATP + 1,2-Diacyl-sn-glycerol (ditetradec-7-enoyl, n-C14:1) [cytoplasm]. Genes: peg.1454. EC 2.7.1.107
- diacylglycerol kinase (n-C16:1) (rxn08298): ADP + 1,2-dihexadec-9-enoyl-sn-glycerol 3-phosphate <=> ATP + 1,2-Diacyl-sn-glycerol (dihexadec-9-enoyl, n-C16:1) [cytoplasm]. Genes: peg.1454. EC 2.7.1.107
- diacylglycerol kinase (n-C18:1) (rxn08300): ADP + 1,2-dioctadec-11-enoyl-sn-glycerol 3-phosphate <=> ATP + 1,2-Diacyl-sn-glycerol (dioctadec-11-enoyl, n-C18:1) [cytoplasm]. Genes: peg.1454. EC 2.7.1.107
- Phosphoenolpyruvate:glycerone phosphotransferase (rxn00745): pyruvate + dihydroxyacetone phosphate <=> dihydroxyacetone + phosphoenolpyruvate [cytoplasm]. Genes: peg.1974 and peg.3216. EC 2.7.1.121
- ATP:dTMP phosphotransferase (rxn01513): ADP + dTDP <=> ATP + dTMP [cytoplasm]. EC 2.7.4.9
- ATP:deoxyuridine 5'-phosphotransferase (rxn01518): ADP + H(+) + dUMP <=> ATP + 2'-deoxyuridine [cytoplasm]. Genes: peg.3019. EC 2.7.1.21
